Glycerol degradation via glycerol kinase pathway in Parageobacillus thermantarcticus

Class: Polyol metabolism. Proteins placed by automatic annotation (unreviewed entries).

Sub-pathway: sn-glycerol 3-phosphate from glycerol
Step 1 of 1: glycerol kinase (EC 2.7.1.30). Genes: glpK (SAMN05192569_101340, A0A1I0T5C4)
  glycerol + ATP = sn-glycerol 3-phosphate + ADP + H(+) [RHEA:21644]

Sub-pathway: glycerone phosphate from sn-glycerol 3-phosphate (anaerobic route)
Step 1 of 1: glycerol-3-phosphate dehydrogenase (EC 1.1.5.3). Genes: SAMN05192569_10119 (A0A1I0T2T8)
  a quinone + sn-glycerol 3-phosphate = dihydroxyacetone phosphate + a quinol [RHEA:18977]
